phosphatidate metabolism, as a signaling molecule in Corynebacterium pseudopelargi
Subsystem of Corynebacterium-Pseudopelargi (paromita98/RECONSTRUCTION-OF-GENOME-SCALE-METABOLIC-MODEL), a genome-scale metabolic model of Corynebacterium pseudopelargi. It holds 17 reactions and 2 genes.

1. Phosphatidylcholine phosphatidohydrolase, EC 3.1.4.4
   H2O + Lecithin ⇌ Choline + 1,2-diacyl-sn-glycerol 3-phosphate  (cytosol)
   Genes: NZ_CP033898_1_269181_270689

2. ATP:1,2-diacylglycerol 3-phosphotransferase, EC 2.7.1.107
   ATP + 1,2-Diacyl-sn-glycerol ⇌ ADP + 1,2-diacyl-sn-glycerol 3-phosphate  (cytosol)
   Genes: NZ_CP033898_1_2004895_2005812

3. Phosphatidylethanolamine phosphatidohydrolase, EC 3.1.4.4
   H2O + H+ + Phosphatidylethanolamine → 1,2-diacyl-sn-glycerol 3-phosphate + Aminoethanol  (cytosol)
   Genes: NZ_CP033898_1_269181_270689

4. rxn07262, EC 3.1.4.4
   H2O + H+ + Plasmenylethanolamine → Aminoethanol + 2-Acyl-1-(1-alkenyl)-sn-glycero-3-phosphate  (cytosol)
   Genes: NZ_CP033898_1_269181_270689

5. diacylglycerol kinase (n-C12:0), EC 2.7.1.107
   ATP + 1,2-Diacyl-sn-glycerol didodecanoyl → ADP + 1,2-didodecanoyl-sn-glycerol 3-phosphate  (cytosol)
   Genes: NZ_CP033898_1_2004895_2005812

6. diacylglycerol kinase (n-C14:0), EC 2.7.1.107
   ATP + 1,2-Diacyl-sn-glycerol ditetradecanoyl → ADP + 1,2-ditetradecanoyl-sn-glycerol 3-phosphate  (cytosol)
   Genes: NZ_CP033898_1_2004895_2005812

7. diacylglycerol kinase (n-C14:1), EC 2.7.1.107
   ATP + 1,2-Diacyl-sn-glycerol ditetradec-7-enoyl → ADP + 1,2-ditetradec-7-enoyl-sn-glycerol 3-phosphate  (cytosol)
   Genes: NZ_CP033898_1_2004895_2005812

8. diacylglycerol kinase (n-C16:0), EC 2.7.1.107
   ATP + 1,2-Diacyl-sn-glycerol dihexadecanoyl → ADP + 1,2-dihexadecanoyl-sn-glycerol 3-phosphate  (cytosol)
   Genes: NZ_CP033898_1_2004895_2005812

9. diacylglycerol kinase (n-C16:1), EC 2.7.1.107
   ATP + 1,2-Diacyl-sn-glycerol dihexadec-9-enoyl → ADP + 1,2-dihexadec-9-enoyl-sn-glycerol 3-phosphate  (cytosol)
   Genes: NZ_CP033898_1_2004895_2005812

10. diacylglycerol kinase (n-C18:0), EC 2.7.1.107
   ATP + 1,2-Diacyl-sn-glycerol dioctadecanoyl → ADP + 1,2-dioctadecanoyl-sn-glycerol 3-phosphate  (cytosol)
   Genes: NZ_CP033898_1_2004895_2005812

11. diacylglycerol kinase (n-C18:1), EC 2.7.1.107
   ATP + 1,2-Diacyl-sn-glycerol dioctadec-11-enoyl → ADP + 1,2-dioctadec-11-enoyl-sn-glycerol 3-phosphate  (cytosol)
   Genes: NZ_CP033898_1_2004895_2005812

12. isoheptadecanoyl-Diacylglycerol kinase, EC 2.7.1.107
   ATP + 1,2-Diisoheptadecanoyl-sn-glycerol → ADP + 1,2-diisoheptadecanoyl-sn-glycerol 3-phosphate  (cytosol)
   Genes: NZ_CP033898_1_2004895_2005812

13. anteisoheptadecanoyl-Diacylglycerol kinase, EC 2.7.1.107
   ATP + 1,2-Dianteisoheptadecanoyl-sn-glycerol → ADP + 1,2-dianteisoheptadecanoyl-sn-glycerol 3-phosphate  (cytosol)
   Genes: NZ_CP033898_1_2004895_2005812

14. isotetradecanoyl-Diacylglycerol kinase, EC 2.7.1.107
   ATP + 1,2-Diisotetradecanoyl-sn-glycerol → ADP + 1,2-diisotetradecanoyl-sn-glycerol 3-phosphate  (cytosol)
   Genes: NZ_CP033898_1_2004895_2005812

15. isopentadecanoyl-Diacylglycerol kinase, EC 2.7.1.107
   ATP + 1,2-Diisopentadecanoyl-sn-glycerol → ADP + 1,2-diisopentadecanoyl-sn-glycerol 3-phosphate  (cytosol)
   Genes: NZ_CP033898_1_2004895_2005812

16. anteisopentadecanoyl-Diacylglycerol kinase, EC 2.7.1.107
   ATP + 1,2-Dianteisopentadecanoyl-sn-glycerol → ADP + 1,2-dianteisopentadecanoyl-sn-glycerol 3-phosphate  (cytosol)
   Genes: NZ_CP033898_1_2004895_2005812

17. isohexadecanoyl-Diacylglycerol kinase, EC 2.7.1.107
   ATP + 1,2-Diisohexadecanoyl-sn-glycerol → ADP + 1,2-diisohexadecanoyl-sn-glycerol 3-phosphate  (cytosol)
   Genes: NZ_CP033898_1_2004895_2005812